# Fatty acid elongation - Giardia lamblia
KEGG pathway gla00062
Organism: Giardia lamblia (Eukaryotes > Protists > Metamonada > Diplomonads)
Projected from a reference pathway through KEGG orthologs, so not all of it need apply to this organism.
Only part of this genome's gene assignments is listed here.
Class: Metabolism > Lipid metabolism

[Reactions]
Malonyl-CoA + Very-long-chain acyl-CoA => Very-long-chain 3-oxoacyl-CoA. Very-long-chain acyl-CoA + Malonyl-CoA <=> Very-long-chain 3-oxoacyl-CoA + CO2 + CoA (R10825, EC 2.3.1.199). Catalysed by 3-ketoacyl-CoA synthase: GL50803_0092729.
Very-long-chain 3-oxoacyl-CoA => Very-long-chain (3R)-3-hydroxyacyl-CoA. Very-long-chain (3R)-3-hydroxyacyl-CoA + NADP+ <=> Very-long-chain 3-oxoacyl-CoA + NADPH + H+ (R10826, EC 1.1.1.330). Catalysed by 17beta-estradiol 17-dehydrogenase / very-long-chain 3-oxoacyl-CoA reductase: GL50803_0014626.
Very-long-chain (3R)-3-hydroxyacyl-CoA => Very-long-chain trans-2,3-dehydroacyl-CoA. Very-long-chain (3R)-3-hydroxyacyl-CoA <=> Very-long-chain trans-2,3-dehydroacyl-CoA + H2O (R10827, EC 4.2.1.134). Catalysed by very-long-chain (3R)-3-hydroxyacyl-CoA dehydratase: GL50803_007512.
Very-long-chain trans-2,3-dehydroacyl-CoA => Long-chain acyl-CoA. Very-long-chain acyl-CoA + NADP+ <=> Very-long-chain trans-2,3-dehydroacyl-CoA + NADPH + H+ (R10828, EC 1.3.1.93). Catalysed by very-long-chain enoyl-CoA reductase: GL50803_0088581.

[Modules complete in this genome]
Fatty acid elongation in endoplasmic reticulum (M00415)
